# Protein homeostasis > ubiquitin-proteasome system > ubiquitin-fold protein conjugation > ubiquitin conjugation (ubiquitylation) > ubiquitin-ligase E3 activities > RBR-type E3 ligase activities > E3 ubiquitin ligase (ARA54)

Organism: Eucalyptus grandis
Source: MapMan bin assignment (PLAZA 5.0)

Genes assigned to this bin (1):
- LOC104443528 (E3 ubiquitin-protein ligase RNF14)

Identifier: 19.2.2.1.4.4.2
Parent bin: Protein homeostasis > ubiquitin-proteasome system > ubiquitin-fold protein conjugation > ubiquitin conjugation (ubiquitylation) > ubiquitin-ligase E3 activities > RBR-type E3 ligase activities
